N-Glycan biosynthesis - Ricinus communis (castor bean)
KEGG pathway rcu00510
Organism: Ricinus communis (castor bean) (Eukaryotes > Plants > Eudicots > Spurge family)
The steps and any description are KEGG's general ones. This genome's genes are matched to them by orthology.
Class: Metabolism > Glycan biosynthesis and metabolism

N-glycan precursor biosynthesis (module M00055, complete in this genome)
1) Dolichyl phosphate => N-Acetyl-D-glucosaminyldiphosphodolichol. UDP-N-acetyl-alpha-D-glucosamine + Dolichyl phosphate <=> UMP + N-Acetyl-D-glucosaminyldiphosphodolichol (R05969, EC 2.7.8.15). Catalysed by UDP-N-acetylglucosamine--dolichyl-phosphate N-acetylglucosaminephosphotransferase: 8268020.
2) N-Acetyl-D-glucosaminyldiphosphodolichol => N,N'-Chitobiosyldiphosphodolichol. UDP-N-acetyl-D-glucosamine + N-Acetyl-D-glucosaminyldiphosphodolichol <=> UDP + N,N'-Chitobiosyldiphosphodolichol (R05970, EC 2.4.1.141). Catalysed by beta-1,4-N-acetylglucosaminyltransferase: 8285530; beta-1,4-N-acetylglucosaminyltransferase: 8262829.
3) N,N'-Chitobiosyldiphosphodolichol => (GlcNAc)2 (Man)1 (PP-Dol)1. GDP-D-mannose + N,N'-Chitobiosyldiphosphodolichol <=> GDP + G00003 (R05972, EC 2.4.1.142). Catalysed by beta-1,4-mannosyltransferase: 8271840.
4) (GlcNAc)2 (Man)1 (PP-Dol)1 => (GlcNAc)2 (Man)2 (PP-Dol)1. GDP-D-mannose + G00003 <=> GDP + G00004 (R05973, EC 2.4.1.132). Catalysed by alpha-1,3/alpha-1,6-mannosyltransferase: 8276386.
5) (GlcNAc)2 (Man)2 (PP-Dol)1 => (GlcNAc)2 (Man)3 (PP-Dol)1. GDP-D-mannose + G00004 <=> GDP + G00005 (R06238, EC 2.4.1.257). Catalysed by alpha-1,3/alpha-1,6-mannosyltransferase: 8276386.
6) (GlcNAc)2 (Man)3 (PP-Dol)1 => (GlcNAc)2 (Man)4 (PP-Dol)1. G00005 + GDP-D-mannose <=> G10526 + GDP (R06127, EC 2.4.1.131). Catalysed by alpha-1,2-mannosyltransferase: 8265373.
7) (GlcNAc)2 (Man)4 (PP-Dol)1 => (GlcNAc)2 (Man)5 (PP-Dol)1. G10526 + GDP-D-mannose <=> G00006 + GDP (R06128, EC 2.4.1.131). Catalysed by alpha-1,2-mannosyltransferase: 8265373.
8) (GlcNAc)2 (Man)5 (PP-Dol)1 => (GlcNAc)2 (Man)6 (PP-Dol)1. Dolichyl phosphate D-mannose + G00006 <=> Dolichyl phosphate + G10595 (R06258, EC 2.4.1.258). Catalysed by alpha-1,3-mannosyltransferase: 8271753.
9) (GlcNAc)2 (Man)6 (PP-Dol)1 => (GlcNAc)2 (Man)7 (PP-Dol)1. Dolichyl phosphate D-mannose + G10595 <=> Dolichyl phosphate + G10596 (R06259, EC 2.4.1.259). Catalysed by alpha-1,2-mannosyltransferase: 8282188.
10) (GlcNAc)2 (Man)7 (PP-Dol)1 => (GlcNAc)2 (Man)8 (PP-Dol)1. Dolichyl phosphate D-mannose + G10596 <=> Dolichyl phosphate + G10597 (R06260, EC 2.4.1.260). Catalysed by alpha-1,6-mannosyltransferase: 8263298.
11) (GlcNAc)2 (Man)8 (PP-Dol)1 => (GlcNAc)2 (Man)9 (PP-Dol)1. Dolichyl phosphate D-mannose + G10597 <=> Dolichyl phosphate + G00007 (R06261, EC 2.4.1.261). Catalysed by alpha-1,2-mannosyltransferase: 8282188.
12) From the substrate of step 1: Dolichyl phosphate => Dolichyl beta-D-glucosyl phosphate. UDP-glucose + Dolichyl phosphate <=> UDP + Dolichyl beta-D-glucosyl phosphate (R01005, EC 2.4.1.117). Catalysed by dolichyl-phosphate beta-glucosyltransferase: 8267771.
13) Dolichyl beta-D-glucosyl phosphate + (GlcNAc)2 (Man)9 (PP-Dol)1 => (Glc)1 (GlcNAc)2 (Man)9 (PP-Dol)1. Dolichyl D-glucosyl phosphate + G00007 <=> Dolichyl phosphate + G10598 (R06262, EC 2.4.1.267). Catalysed by alpha-1,3-glucosyltransferase: 8261177.
14) (Glc)1 (GlcNAc)2 (Man)9 (PP-Dol)1 => (Glc)2 (GlcNAc)2 (Man)9 (PP-Dol)1. Dolichyl D-glucosyl phosphate + G10598 <=> Dolichyl phosphate + G10599 (R06263, EC 2.4.1.265). Catalysed by alpha-1,3-glucosyltransferase: 8279137.
15) (Glc)2 (GlcNAc)2 (Man)9 (PP-Dol)1 => (Glc)3 (GlcNAc)2 (Man)9 (PP-Dol)1. Dolichyl D-glucosyl phosphate + G10599 <=> Dolichyl phosphate + G00008 (R06264, EC 2.4.1.256). Catalysed by alpha-1,2-glucosyltransferase: 8258446.

N-glycan precursor trimming (module M00073, complete in this genome)
1) (Glc)3 (GlcNAc)2 (Man)9 (Asn)1 => (Glc)2 (GlcNAc)2 (Man)9 (Asn)1. H2O + G00009 <=> beta-D-Glucose + G00171 (R05979, EC 3.2.1.106). Catalysed by mannosyl-oligosaccharide glucosidase: 8286815.
2) (Glc)2 (GlcNAc)2 (Man)9 (Asn)1 => (Glc)1 (GlcNAc)2 (Man)9 (Asn)1. H2O + G00171 <=> D-Glucose + G00010 (R05980, EC 3.2.1.207). Catalysed by mannosyl-oligosaccharide alpha-1,3-glucosidase: 8264848.
3) (Glc)1 (GlcNAc)2 (Man)9 (Asn)1 => (GlcNAc)2 (Man)9 (Asn)1. H2O + G00010 <=> D-Glucose + G00011 (R05981, EC 3.2.1.207). Catalysed by mannosyl-oligosaccharide alpha-1,3-glucosidase: 8264848.
4) (GlcNAc)2 (Man)9 (Asn)1 => (GlcNAc)2 (Man)8 (Asn)1. H2O + G00011 <=> D-Mannose + G10694 (R06722, EC 3.2.1.209). Catalysed by endoplasmic reticulum Man9GlcNAc2 1,2-alpha-mannosidase: 8264122.
5) (GlcNAc)2 (Man)8 (Asn)1 => (GlcNAc)2 (Man)5 (Asn)1. G10694 + 3 H2O <=> G00012 + 3 D-Mannose (R12479, EC 3.2.1.113). Catalysed by mannosyl-oligosaccharide alpha-1,2-mannosidase: 8262666, 8267577.

Further reactions
* (GlcNAc)3 (Man)5 (Asn)1 => (GlcNAc)3 (Man)3 (Asn)1. G00013 + 2 H2O <=> G00014 + 2 alpha-D-Mannose (R05984, EC 3.2.1.114). Catalysed by alpha-mannosidase II: 8280600.
* (GlcNAc)3 (Man)3 (Asn)1 => (GlcNAc)4 (Man)3 (Asn)1. UDP-N-acetyl-D-glucosamine + G00014 <=> UDP + G00015 (R05985, EC 2.4.1.143). Catalysed by alpha-1,6-mannosyl-glycoprotein beta-1,2-N-acetylglucosaminyltransferase: 8264003.
* (GlcNAc)4 (Man)3 (Asn)1 => (GlcNAc)5 (Man)3 (Asn)1. UDP-N-acetyl-D-glucosamine + G00015 <=> UDP + G00019 (R05986, EC 2.4.1.144). Catalysed by beta-1,4-mannosyl-glycoprotein beta-1,4-N-acetylglucosaminyltransferase: 8270200, 8279094, 8283455.
* (Glc)3 (GlcNAc)2 (Man)9 (PP-Dol)1 + Protein asparagine => Dolichyl diphosphate + (Glc)3 (GlcNAc)2 (Man)9 (Asn)1. Protein asparagine + G00008 <=> Dolichyl diphosphate + G00009 (R05976, EC 2.4.99.18). Catalysed by dolichyl-diphosphooligosaccharide---protein glycosyltransferase: 8268310, 8264499; dolichyl-diphosphooligosaccharide---protein glycosyltransferase subunit 1 (ribophorin I): 8273648, 8266421; dolichyl-diphosphooligosaccharide---protein glycosyltransferase subunit 2 (ribophorin II): 8283873; dolichyl-diphosphooligosaccharide---protein glycosyltransferase subunit DAD1/OST2: 8279152, 8278516; dolichyl-diphosphooligosaccharide---protein glycosyltransferase subunit DDOST/WBP1: 8283805, 8279531; dolichyl-diphosphooligosaccharide---protein glycosyltransferase subunit MAGT1/TUSC3: 8284243; oligosaccharyltransferase complex subunit OSTC: 8285420; transmembrane protein 258: 107260878.
* Dolichol => Dolichyl phosphate. CTP + Dolichol <=> CDP + Dolichyl phosphate (R01018, EC 2.7.1.108). Catalysed by dolichol kinase: 8275212.
* GDP-mannose + Dolichyl phosphate => Dolichyl phosphate D-mannose. GDP-mannose + Dolichyl phosphate <=> GDP + Dolichyl phosphate D-mannose (R01009, EC 2.4.1.83). Catalysed by dolichol-phosphate mannosyltransferase: 8273607; dolichol phosphate-mannose biosynthesis regulatory protein: 107262039; dolichol-phosphate mannosyltransferase subunit 3: 8284473.
* (GlcNAc)2 (Man)5 (Asn)1 => (GlcNAc)3 (Man)5 (Asn)1. UDP-N-acetyl-D-glucosamine + G00012 <=> UDP + G00013 (R05983, EC 2.4.1.101). Catalysed by alpha-1,3-mannosyl-glycoprotein beta-1,2-N-acetylglucosaminyltransferase: 8281446.
* Dolichyl diphosphate => Dolichyl phosphate. Dolichyl diphosphate + H2O <=> Dolichyl phosphate + Orthophosphate (R01004, EC 3.6.1.43). Catalysed by dolichyldiphosphatase: 8283813.
* Polyprenol => Dolichol. Dolichol + NADP+ <=> Polyprenol + NADPH + H+ (R12299, EC 1.3.1.94). Catalysed by 3-oxo-5-alpha-steroid 4-dehydrogenase 3 / polyprenol reductase: 8284384, 8286664.
* ditrans,polycis-Polyprenal => Dolichal. Dolichal + NADP+ <=> ditrans,polycis-Polyprenal + NADPH + H+ (R13444, EC 1.3.1.94). Catalysed by 3-oxo-5-alpha-steroid 4-dehydrogenase 3 / polyprenol reductase: 8284384, 8286664.

Interactions and regulation (reference wiring, genes placed by orthology)
* Key: -> activation, -| inhibition, => induced expression, =| repressed expression, --- binding, -+- dissociation, ..> indirect effect, -/- lost interaction, ... state change.
* 8264122 [MAN1B] is linked to 8262666 [MAN1A_C]/8267577 [MAN1A_C] (relation type not given)
* 8262666 [MAN1A_C]/8267577 [MAN1A_C] is linked to 8281446 [MGAT1] (relation type not given)

Modules complete in this genome
* N-glycan precursor biosynthesis (M00055)
* N-glycosylation by oligosaccharyltransferase (M00072)
* N-glycan precursor trimming (M00073)
